2-oxosuberate biosynthesis in Methanohalophilus portucalensis FDF-1

Class: Organic acid metabolism. Proteins placed by automatic annotation (unreviewed entries).

Member: methanogen homoaconitase (EC 4.2.1.114). Genes: hacB (SAMN06264941_0965, A0A1X7NCG2)
  (2R)-homocitrate = (2R,3S)-homoisocitrate [RHEA:32303]
